Protein processing in endoplasmic reticulum - Lepeophtheirus salmonis (salmon louse)
KEGG pathway lsm04141
Organism: Lepeophtheirus salmonis (salmon louse) (Eukaryotes > Animals > other Arthropods > Crustaceans)
Derived from the reference map by orthology, which does not show that the pathway is active here.
Class: Genetic Information Processing > Folding, sorting and degradation

The endoplasmic reticulum (ER) is a subcellular organelle where proteins are folded with the help of lumenal chaperones. Newly synthesized peptides enter the ER via the sec61 pore and are glycosylated. Correctly folded proteins are packaged into transport vesicles that shuttle them to the Golgi complex. Misfolded proteins are retained within the ER lumen in complex with molecular chaperones. Proteins that are terminally misfolded bind to BiP and are directed toward degradation through the proteasome in a process called ER-associated degradation (ERAD). Accumulation of misfolded proteins in the ER causes ER stress and activates a signaling pathway called the unfolded protein response (UPR). In certain severe situations, however, the protective mechanisms activated by the UPR are not sufficient to restore normal ER function and cells die by apoptosis.

[Interactions and regulation (reference wiring, genes placed by orthology)]
Sec13 binds Sec23/Sec24AB/Sec24CD and Sar1.
121115288 [PREB] activates Sar1.
121114420 [BCAP31] binds the complex of l(1)G0320 group (l(1)G0320, Tapdelta, 121122092 [SSR2], 121125353 [SSR3]) + Sec61alpha/Sec61beta.
Svip inhibits 121116753 [UBXN1_4]/121131785 [UBXN1_4]/121120532 [NSFL1C] and Npl4.
Svip binds TER94.
121116753 [UBXN1_4]/121131785 [UBXN1_4]/121120532 [NSFL1C] binds TER94.
Npl4 binds TER94 and Ufd1.
121132580 [EIF2AK3] activates eIF2alpha by phosphorylation.
eIF2alpha activates 121118935 [ATF4].
Ire1 activates 121114123 [XBP1].
Ask1 activates 121117095 [MAP2K7].
121117095 [MAP2K7] activates bsk.

[Genes]
Sec61alpha (121127495): protein transport protein Sec61 subunit alpha [K10956]
Sec61beta (121132483): protein transport protein Sec61 subunit beta [K09481]
Trp1 (121129066): translocation protein SEC62 [K12275]
121116106: dolichyl-diphosphooligosaccharide--protein glycosyltransferase subunit 1 [K12666]
OstDelta (121124903): dolichyl-diphosphooligosaccharide--protein glycosyltransferase subunit 2 [K12667]
Dad1 (121124064): dolichyl-diphosphooligosaccharide--protein glycosyltransferase subunit DAD1 [K12668]
Ost48 (121123694): dolichyl-diphosphooligosaccharide--protein glycosyltransferase 48 kDa subunit [K12670]
Stt3A (121130120): dolichyl-diphosphooligosaccharide--protein glycosyltransferase subunit STT3A [K07151; EC 2.4.99.18]
Stt3B (121132526): dolichyl-diphosphooligosaccharide--protein glycosyltransferase subunit STT3B [K07151; EC 2.4.99.18]
Ostgamma (121131906): dolichyl-diphosphooligosaccharide--protein glycosyltransferase subunit TUSC3 [K19478]
121125634: oligosaccharyltransferase complex subunit OSTC [K26501]
121123970: protein KRTCAP2 homolog [K28202]
GCS1 (121123374): uncharacterized protein GCS1 isoform X1 [K01228; EC 3.2.1.106]
121123944: uncharacterized protein isoform X1 [K14000]
Grp170 (121118620): hypoxia up-regulated protein 1 [K09486]
Hsc70-3 (121129649): endoplasmic reticulum chaperone BiP [K09490; EC 5.6.1.10]
shv (121117150): dnaJ homolog shv [K09517]
121130577: uncharacterized protein F54F2.9 [K09521]
P58IPK (121115851): dnaJ homolog subfamily C member 3 [K09523]
121123514: dnaJ homolog subfamily C member 10 [K09530; EC 1.8.4.-]
Gp93 (121131806): endoplasmin [K09487]
GCS2alpha (121121077): neutral alpha-glucosidase AB [K05546; EC 3.2.1.207]
GCS2beta (121122515): glucosidase 2 subunit beta [K08288]
121117506: calnexin [K08054]
ERp60 (121121065): protein disulfide-isomerase A3 [K08056; EC 5.3.4.1]
Calr (121119382): calreticulin [K08057]
alpha-Man-Ia (121121484): mannosyl-oligosaccharide 1,2-alpha-mannosidase IA [K01230; EC 3.2.1.113]
alpha-Man-Ib (121130135): endoplasmic reticulum mannosyl-oligosaccharide 1,2-alpha-mannosidase [K23741; EC 3.2.1.209]
121123124: LOW QUALITY PROTEIN: vesicular integral-membrane protein VIP36 [K10082]
ergic53 (121121130): protein ERGIC-53 [K10080]
121115288: guanine nucleotide-exchange factor SEC12 [K14003]
Sar1 (121114698): small COPII coat GTPase SAR1B [K07953; EC 3.6.5.-]
Sec13 (121127044): protein SEC13 homolog [K14004]
Sec23 (121124153): protein transport protein Sec23A isoform X1 [K14006]
Sec24AB (121123936): protein transport protein Sec24B [K14007]
Sec24CD (121127629): protein transport protein Sec24C [K14007]
Uggt (121113712): LOW QUALITY PROTEIN: UDP-glucose:glycoprotein glucosyltransferase 1 [K11718; EC 2.4.1.-]
121129122: ER degradation-enhancing alpha-mannosidase-like protein 1 [K10084]
121117439: ER degradation-enhancing alpha-mannosidase-like protein 2 [K10085]
121123497: ER degradation-enhancing alpha-mannosidase-like protein 3 [K10086]
121114189: protein disulfide-isomerase [K09580; EC 5.3.4.1]
121118886: LOW QUALITY PROTEIN: protein disulfide-isomerase 2 [K09580; EC 5.3.4.1]
121129097: protein disulfide-isomerase 2 [K09580; EC 5.3.4.1]
121121335: probable protein disulfide-isomerase A4 [K09582; EC 5.3.4.1]
CaBP1 (121129050): protein disulfide-isomerase A6 homolog [K09584; EC 5.3.4.1]
121124205: thioredoxin domain-containing protein 5 [K13984; EC 5.3.4.1]
121120779: uncharacterized protein [K10088]
121119778: endoplasmic reticulum lectin 1 [K14008]
l(1)G0320 (121117399): translocon-associated protein subunit alpha [K13249]
121122092: translocon-associated protein subunit beta [K13250]
121125353: translocon-associated protein subunit gamma [K13251]
Tapdelta (121127815): translocon-associated protein subunit delta [K04571]
121114420: B-cell receptor-associated protein 31 [K14009]
TRAM (121118749): translocating chain-associated membrane protein 1-like 1 [K14010]
Der-1 (121113591): derlin-1 [K11519]
Der-2 (121124292): derlin-2 [K13989]
121116753: UBX domain-containing protein 1-B [K24348]
121131785: UBX domain-containing protein 4 [K24348]
121120532: NSFL1 cofactor p47 [K14012]
Svip (121119328): small VCP/p97-interacting protein [K14014]
TER94 (121114342): transitional endoplasmic reticulum ATPase [K13525]
Npl4 (121127405): nuclear protein localization protein 4 homolog [K14015]
Ufd1 (121121126): ubiquitin recognition factor in ER-associated degradation protein 1 [K14016]
121124809: heat shock cognate 71 kDa protein [K03283]
121127475: heat shock 70 kDa protein 1 [K03283]
121128125: heat shock 70 kDa protein [K03283]
121131564: heat shock-related 70 kDa protein 2 [K03283]
121117457: dnaJ homolog subfamily A member 1 [K09502]
121117373: dnaJ homolog subfamily B member 14 [K09518]
121119736: dnaJ homolog subfamily C member 5 [K09525]
Hsp83 (121114075): heat shock protein 83 [K04079]
121122716: BAG family molecular chaperone regulator 1 isoform X1 [K09555]
121117244: BAG family molecular chaperone regulator 2 [K09556]
121126443: hsp70-binding protein 1 [K09562]
121117835: uncharacterized protein [K09541]
121121469: uncharacterized protein [K09542]
121121586: small heat shock protein OV25-2-like [K09542]
121122056: protein lethal(2)essential for life [K09542]
121122249: protein lethal(2)essential for life-like [K09542]
121128033: uncharacterized protein [K09542]
121128312: heat shock protein Hsp-16.1/Hsp-16.11 [K09542]
121128449: heat shock protein hsp-16.2 [K09542]
121131708: protein lethal(2)essential for life-like [K09542]
Yod1 (121127643): ubiquitin thioesterase Otu1 [K13719; EC 3.1.2.-]
Plap (121125092): phospholipase A-2-activating protein [K14018]
Rad23 (121123755): UV excision repair protein RAD23 homolog A [K10839]
Ubqn (121121320): ubiquilin-1 isoform X1 [K04523]
Pngl (121115833): peptide-N(4)-(N-acetyl-beta- glucosaminyl)asparagine amidase [K01456; EC 3.5.1.52]
Ube4B (121117393): ubiquitin conjugation factor E4 B [K10597; EC 2.3.2.27]
121132580: eukaryotic translation initiation factor 2-alpha kinase [K08860; EC 2.7.11.1]
eIF2alpha (121117347): eukaryotic translation initiation factor 2 subunit 1 [K03237]
121118935: uncharacterized protein [K04374]
121125275: uncharacterized protein isoform X1 [K09049]
S1P (121114766): LOW QUALITY PROTEIN: membrane-bound transcription factor site-1 protease [K08653; EC 3.4.21.112]
S2P (121118238): membrane-bound transcription factor site-2 protease [K07765; EC 3.4.24.85]
121114123: uncharacterized protein [K09027]
Ire1 (121119411): serine/threonine-protein kinase/endoribonuclease IRE1 [K08852; EC 2.7.11.1, 3.1.26.-]
Ask1 (121125413): mitogen-activated protein kinase kinase kinase 15 isoform X1 [K04426; EC 2.7.11.25]
121117095: uncharacterized protein [K04431; EC 2.7.12.2]
bsk (121127343): stress-activated protein kinase JNK [K04440; EC 2.7.11.24]
121130062: uncharacterized protein [K02159]
121118208: E3 ubiquitin-protein ligase MARCHF6 [K10661; EC 2.3.2.27]
121113808: ubiquitin-conjugating enzyme E2 J2 [K04554; EC 2.3.2.23]
Ube2g1 (121117833): ubiquitin-conjugating enzyme E2 G1 [K10575; EC 2.3.2.23]
Ubc7 (121117498): ubiquitin-conjugating enzyme E2 G2 [K04555; EC 2.3.2.23]
sip3 (121114870): E3 ubiquitin-protein ligase synoviolin B [K10601; EC 2.3.2.27]
121119276: E3 ubiquitin-protein ligase RNF185 [K10666; EC 2.3.2.27]
121123870: uncharacterized protein [K14025]
Hrd3 (121113538): protein sel-1 homolog 2 [K14026]
STUB1 (121121498): E3 ubiquitin-protein ligase CHIP [K09561; EC 2.3.2.27]
eff (121122047): ubiquitin-conjugating enzyme E2-17 kDa [K06689; EC 2.3.2.23]
park (121117798): E3 ubiquitin-protein ligase parkin [K04556; EC 2.3.2.31]
121115608: LOW QUALITY PROTEIN: cullin-1 [K03347]
SkpA (121114720): S-phase kinase-associated protein 1 [K03094]
